Organism: Chinchilla lanigera
Source: Rat Genome Database Pathway Ontology annotations
Evidence codes: ISO sequence orthology

Genes annotated directly (25):
- Gli2 (GLI family zinc finger 2): ISO from PID; ISO PMID:20635334
- Gpc3 (glypican 3): ISO PMID:20231458
- Cdon (cell adhesion associated, oncogene regulated): ISO from PID; ISO PMID:20844013
- Sufu: ISO from PID; ISO PMID:20716670
- Gas1 (growth arrest specific 1): ISO from PID; ISO PMID:20844013
- Hhip (hedgehog interacting protein): ISO from PID; ISO PMID:20844013
- Gli3 (GLI family zinc finger 3): ISO from PID; ISO PMID:15328011; ISO PMID:20635334
- Shh: ISO from PID; ISO PMID:12417650; ISO PMID:20716670
- Ptch1 (patched 1): ISO from PID; ISO PMID:20635334
- Gpc2 (glypican 2): ISO PMID:20231458
- Gpc1 (glypican 1): ISO PMID:20231458
- Smo (smoothened, frizzled class receptor): ISO from PID; ISO PMID:20635334
- Ihh: ISO from PID; ISO PMID:12082161; ISO PMID:20716670
- Gpc6 (glypican 6): ISO PMID:20231458
- Ptch2 (patched 2): ISO from PID; ISO PMID:20635334
- Gpc4 (glypican 4): ISO PMID:20231458
- Gli1 (GLI family zinc finger 1): ISO from PID; ISO PMID:20635334
- Boc (BOC cell adhesion associated, oncogene regulated): ISO from PID; ISO PMID:20844013
- Gpc5 (glypican 5): ISO PMID:20231458
- Disp1 (dispatched RND transporter family member 1): ISO PMID:20635334
- Hhat (hedgehog acyltransferase): ISO from PID; ISO PMID:20716670
- Hspg2 (heparan sulfate proteoglycan 2): ISO PMID:21720682
- Btrc (beta-transducin repeat containing E3 ubiquitin protein ligase): ISO PMID:20635334
- Gsk3b (glycogen synthase kinase 3 beta): ISO from PID; ISO PMID:20635334
- Lrp2 (LDL receptor related protein 2): ISO from PID; ISO PMID:20635334

Genes annotated directly: ISO from PID (47):
- Akt1 (AKT serine/threonine kinase 1)
- Arrb2 (arrestin beta 2)
- Crebbp (CREB binding lysine acetyltransferase)
- Csnk1a1 (casein kinase 1 alpha 1)
- Csnk1d (casein kinase 1 delta)
- Csnk1e (casein kinase 1 epsilon)
- Csnk1g1 (casein kinase 1 gamma 1)
- Csnk1g2 (casein kinase 1 gamma 2)
- Csnk1g3 (casein kinase 1 gamma 3)
- Fbxw11 (F-box and WD repeat domain containing 11)
- Foxa2 (forkhead box A2)
- Gnai1 (G protein subunit alpha i1)
- Gnai2 (G protein subunit alpha i2)
- Gnai3 (G protein subunit alpha i3)
- Gnao1 (G protein subunit alpha o1)
- Gnaz (G protein subunit alpha z)
- Gnb1 (G protein subunit beta 1)
- Gng2 (G protein subunit gamma 2)
- Grk2 (G protein-coupled receptor kinase 2)
- Hdac1 (histone deacetylase 1)
- Hdac2 (histone deacetylase 2)
- Ift172 (intraflagellar transport 172)
- Ift88 (intraflagellar transport 88)
- Kif3a (kinesin family member 3A)
- Lgals3 (galectin 3)
- Lrpap1 (LDL receptor related protein associated protein 1)
- Map2k1 (mitogen-activated protein kinase kinase 1)
- Mtss1 (MTSS I-BAR domain containing 1)
- Pias1 (protein inhibitor of activated STAT 1)
- Pik3ca (phosphatidylinositol-4,5-bisphosphate 3-kinase catalytic subunit alpha)
- Pik3r1 (phosphoinositide-3-kinase regulatory subunit 1)
- Prkaca (protein kinase cAMP-activated catalytic subunit alpha)
- Prkcd (protein kinase C delta)
- Pthlh (parathyroid hormone like hormone)
- Rab23 (RAB23, member RAS oncogene family)
- Rbbp4 (RB binding protein 4, chromatin remodeling factor)
- Rbbp7 (RB binding protein 7, chromatin remodeling factor)
- Sap18 (Sin3A associated protein 18)
- Sap30 (Sin3A associated protein 30)
- Sin3a (SIN3 transcription regulator family member A)
- Sin3b (SIN3 transcription regulator family member B)
- Spop (speckle type BTB/POZ protein)
- Sspo (SCO-spondin)
- Stil (STIL centriolar assembly protein)
- Stk36 (serine/threonine kinase 36)
- Tgfb2 (transforming growth factor beta 2)
- Xpo1 (exportin 1)

Pathway: Hedgehog signaling pathway
The Hedgehog signaling pathway (Hh) plays important roles in vertebrate embryogenesis, particularly in the differentiation of the neural tube, in vasculogenesis and in angiogenesis. Post-embryonically it is believed to play a homeostatic role in the maintenance of stem cells. Alteration of the pathway has been implicated in a number of human cancers.
Identifier: PW:0000122
Parent terms: is a signaling pathway pertinent to development; part of hematopoiesis pathway
Child terms with annotated genes: altered Hedgehog signaling pathway (6)
